Lipoprotein biosynthesis (N-acyl transfer) in Marivirga sericea

Class: Protein modification. Proteins placed by automatic annotation (unreviewed entries).

Member: apolipoprotein N-acyltransferase (EC 2.3.1.269). Genes: lnt (SAMN05661096_00311, A0A1X7I8U2)
  N-terminal S-1,2-diacyl-sn-glyceryl-L-cysteinyl-[lipoprotein] + a glycerophospholipid = N-acyl-S-1,2-diacyl-sn-glyceryl-L-cysteinyl-[lipoprotein] + a 2-acyl-sn-glycero-3-phospholipid + H(+) [RHEA:48228]
